Protein biosynthesis > organelle machinery > translation elongation > elongation factor (EF-P)
Aquilegia oxysepala, MapMan bin assignment (PLAZA 5.0)

Identifier: 17.7.4.4
Parent bin: Protein biosynthesis > organelle machinery > translation elongation

Genes assigned to this bin (2):
- Aqoxy1G00469
- Aqoxy4G02424
